# Valine, leucine and isoleucine degradation - Pyricularia oryzae
KEGG pathway mgr00280
Organism: Pyricularia oryzae (Eukaryotes > Fungi > Ascomycetes > Sordariomycetes)
The steps and any description are KEGG's general ones. This genome's genes are matched to them by orthology.
Class: Metabolism > Amino acid metabolism

Leucine degradation, leucine => acetoacetate + acetyl-CoA (module M00036, complete in this genome):
Step 1: L-Leucine <=> 4-Methyl-2-oxopentanoate. L-Leucine + 2-Oxoglutarate <=> 4-Methyl-2-oxopentanoate + L-Glutamate (R01090, EC 2.6.1.42). Catalysed by branched-chain amino acid aminotransferase: MGG_00942, MGG_02125, MGG_02489.
Step 2: 4-Methyl-2-oxopentanoate + Enzyme N6-(lipoyl)lysine => [Dihydrolipoyllysine-residue (2-methylpropanoyl)transferase] S-(3-methylbutanoyl)dihydrolipoyllysine. 4-Methyl-2-oxopentanoate + Thiamin diphosphate <=> 3-Methyl-1-hydroxybutyl-ThPP + CO2 (R07601, EC 1.2.4.4). Catalysed by 2-oxoisovalerate dehydrogenase E1 component subunit alpha: MGG_03840; 2-oxoisovalerate dehydrogenase E1 component subunit beta: MGG_06511. Then: 3-Methyl-1-hydroxybutyl-ThPP + Enzyme N6-(lipoyl)lysine <=> [Dihydrolipoyllysine-residue (2-methylpropanoyl)transferase] S-(3-methylbutanoyl)dihydrolipoyllysine + Thiamin diphosphate (R07602, EC 1.2.4.4). Catalysed by 2-oxoisovalerate dehydrogenase E1 component subunit alpha: MGG_03840; 2-oxoisovalerate dehydrogenase E1 component subunit beta: MGG_06511.
Step 3: [Dihydrolipoyllysine-residue (2-methylpropanoyl)transferase] S-(3-methylbutanoyl)dihydrolipoyllysine => 3-Methylbutanoyl-CoA + Enzyme N6-(dihydrolipoyl)lysine. 3-Methylbutanoyl-CoA + Enzyme N6-(dihydrolipoyl)lysine <=> CoA + [Dihydrolipoyllysine-residue (2-methylpropanoyl)transferase] S-(3-methylbutanoyl)dihydrolipoyllysine (R04097, EC 2.3.1.168). Catalysed by 2-oxoisovalerate dehydrogenase E2 component (dihydrolipoyl transacylase): MGG_04449.
Step 4: Enzyme N6-(dihydrolipoyl)lysine => Enzyme N6-(lipoyl)lysine. Enzyme N6-(dihydrolipoyl)lysine + NAD+ <=> Enzyme N6-(lipoyl)lysine + NADH + H+ (R07618, EC 1.8.1.4). Catalysed by dihydrolipoyl dehydrogenase: MGG_17072.
Step 5: From the product of step 3: 3-Methylbutanoyl-CoA => 3-Methylcrotonyl-CoA. 3-Methylbutanoyl-CoA + FAD <=> 3-Methylcrotonyl-CoA + FADH2 (R04095, EC 1.3.8.4, 1.3.8.7). Catalysed by acyl-CoA dehydrogenase: MGG_08661; isovaleryl-CoA dehydrogenase: MGG_02540.
Step 6: 3-Methylcrotonyl-CoA => 3-Methylglutaconyl-CoA. ATP + 3-Methylcrotonyl-CoA + HCO3- <=> ADP + Orthophosphate + 3-Methylglutaconyl-CoA (R04138, EC 6.4.1.4). Catalysed by 3-methylcrotonyl-CoA carboxylase alpha subunit: MGG_10320; 3-methylcrotonyl-CoA carboxylase beta subunit: MGG_02541.
Step 7: 3-Methylglutaconyl-CoA <=> (S)-3-Hydroxy-3-methylglutaryl-CoA. (S)-3-Hydroxy-3-methylglutaryl-CoA <=> 3-Methylglutaconyl-CoA + H2O (R02085, EC 4.2.1.18). Catalysed by methylglutaconyl-CoA hydratase: MGG_03335.
Step 8: (S)-3-Hydroxy-3-methylglutaryl-CoA => Acetoacetate. (S)-3-Hydroxy-3-methylglutaryl-CoA <=> Acetyl-CoA + Acetoacetate (R01360, EC 4.1.3.4). Catalysed by hydroxymethylglutaryl-CoA lyase: MGG_09181.

Further reactions:
  3-Methyl-2-oxobutanoic acid + Thiamin diphosphate => 2-Methyl-1-hydroxypropyl-ThPP. 3-Methyl-2-oxobutanoic acid + Thiamin diphosphate <=> 2-Methyl-1-hydroxypropyl-ThPP + CO2 (R07599, EC 1.2.4.4). Catalysed by 2-oxoisovalerate dehydrogenase E1 component subunit alpha: MGG_03840; 2-oxoisovalerate dehydrogenase E1 component subunit beta: MGG_06511.
  2-Methyl-1-hydroxypropyl-ThPP + Enzyme N6-(lipoyl)lysine <=> [Dihydrolipoyllysine-residue (2-methylpropanoyl)transferase] S-(2-methylpropanoyl)dihydrolipoyllysine + Thiamin diphosphate (R07600, EC 1.2.4.4). Catalysed by 2-oxoisovalerate dehydrogenase E1 component subunit alpha: MGG_03840; 2-oxoisovalerate dehydrogenase E1 component subunit beta: MGG_06511.
  (S)-3-Methyl-2-oxopentanoic acid + Thiamin diphosphate => 2-Methyl-1-hydroxybutyl-ThPP. (S)-3-Methyl-2-oxopentanoic acid + Thiamin diphosphate <=> 2-Methyl-1-hydroxybutyl-ThPP + CO2 (R07603, EC 1.2.4.4). Catalysed by 2-oxoisovalerate dehydrogenase E1 component subunit alpha: MGG_03840; 2-oxoisovalerate dehydrogenase E1 component subunit beta: MGG_06511.
  Enzyme N6-(lipoyl)lysine + 2-Methyl-1-hydroxybutyl-ThPP => [Dihydrolipoyllysine-residue (2-methylpropanoyl)transferase] S-(2-methylbutanoyl)dihydrolipoyllysine + Thiamin diphosphate. 2-Methyl-1-hydroxybutyl-ThPP + Enzyme N6-(lipoyl)lysine <=> [Dihydrolipoyllysine-residue (2-methylpropanoyl)transferase] S-(2-methylbutanoyl)dihydrolipoyllysine + Thiamin diphosphate (R07604, EC 1.2.4.4). Catalysed by 2-oxoisovalerate dehydrogenase E1 component subunit alpha: MGG_03840; 2-oxoisovalerate dehydrogenase E1 component subunit beta: MGG_06511.
  [Dihydrolipoyllysine-residue (2-methylpropanoyl)transferase] S-(2-methylbutanoyl)dihydrolipoyllysine => (S)-2-Methylbutanoyl-CoA + Enzyme N6-(dihydrolipoyl)lysine. (S)-2-Methylbutanoyl-CoA + Enzyme N6-(dihydrolipoyl)lysine <=> CoA + [Dihydrolipoyllysine-residue (2-methylpropanoyl)transferase] S-(2-methylbutanoyl)dihydrolipoyllysine (R03174, EC 2.3.1.168). Catalysed by 2-oxoisovalerate dehydrogenase E2 component (dihydrolipoyl transacylase): MGG_04449.
  (S)-2-Methylbutanoyl-CoA => 2-Methylbut-2-enoyl-CoA. (S)-2-Methylbutanoyl-CoA + Acceptor <=> 2-Methylbut-2-enoyl-CoA + Reduced acceptor (R03172, EC 1.3.8.5, 1.3.8.7). Catalysed by acyl-CoA dehydrogenase: MGG_08661; short-chain 2-methylacyl-CoA dehydrogenase: MGG_08690.
  2-Methylbut-2-enoyl-CoA => (2S,3S)-3-Hydroxy-2-methylbutanoyl-CoA. (2S,3S)-3-Hydroxy-2-methylbutanoyl-CoA <=> 2-Methylbut-2-enoyl-CoA + H2O (R04204, EC 4.2.1.17). Catalysed by enoyl-CoA hydratase: MGG_11223, MGG_12868.
  2-Methylacetoacetyl-CoA => Propanoyl-CoA + Acetyl-CoA. Propanoyl-CoA + Acetyl-CoA <=> CoA + 2-Methylacetoacetyl-CoA (R00927, EC 2.3.1.16). Catalysed by acetyl-CoA acyltransferase 1: MGG_09512, MGG_10700, MGG_13647.
  Acetyl-CoA <=> Acetoacetyl-CoA. 2 Acetyl-CoA <=> CoA + Acetoacetyl-CoA (R00238, EC 2.3.1.16, 2.3.1.9). Catalysed by acetyl-CoA C-acetyltransferase: MGG_01755, MGG_13499; acetyl-CoA acyltransferase 1: MGG_09512, MGG_10700, MGG_13647.
  Acetyl-CoA + Acetoacetyl-CoA => (S)-3-Hydroxy-3-methylglutaryl-CoA. (S)-3-Hydroxy-3-methylglutaryl-CoA + CoA <=> Acetyl-CoA + H2O + Acetoacetyl-CoA (R01978, EC 2.3.3.10). Catalysed by hydroxymethylglutaryl-CoA synthase: MGG_01026.
  [Dihydrolipoyllysine-residue (2-methylpropanoyl)transferase] S-(2-methylpropanoyl)dihydrolipoyllysine => 2-Methylpropanoyl-CoA + Enzyme N6-(dihydrolipoyl)lysine. 2-Methylpropanoyl-CoA + Enzyme N6-(dihydrolipoyl)lysine <=> CoA + [Dihydrolipoyllysine-residue (2-methylpropanoyl)transferase] S-(2-methylpropanoyl)dihydrolipoyllysine (R02662, EC 2.3.1.168). Catalysed by 2-oxoisovalerate dehydrogenase E2 component (dihydrolipoyl transacylase): MGG_04449.
  2-Methylpropanoyl-CoA => 2-Methylprop-2-enoyl-CoA. 2-Methylpropanoyl-CoA + Acceptor <=> 2-Methylprop-2-enoyl-CoA + Reduced acceptor (R02661, EC 1.3.8.5, 1.3.8.7). Catalysed by acyl-CoA dehydrogenase: MGG_08661; short-chain 2-methylacyl-CoA dehydrogenase: MGG_08690.
  2-Methylprop-2-enoyl-CoA => (S)-3-Hydroxyisobutyryl-CoA. 2-Methylprop-2-enoyl-CoA + H2O <=> (S)-3-Hydroxyisobutyryl-CoA (R04224, EC 4.2.1.17). Catalysed by enoyl-CoA hydratase: MGG_11223, MGG_12868.
  (S)-3-Hydroxyisobutyryl-CoA => (S)-3-Hydroxyisobutyrate. (S)-3-Hydroxyisobutyryl-CoA + H2O <=> CoA + (S)-3-Hydroxyisobutyrate (R05064, EC 3.1.2.4). Catalysed by 3-hydroxyisobutyryl-CoA hydrolase: MGG_04012.
  (S)-3-Hydroxyisobutyrate <=> (S)-Methylmalonate semialdehyde. (S)-3-Hydroxyisobutyrate + NAD+ <=> (S)-Methylmalonate semialdehyde + NADH + H+ (R05066, EC 1.1.1.31). Catalysed by 3-hydroxyisobutyrate dehydrogenase: MGG_03097; 3-hydroxyisobutyrate/3-hydroxypropionate dehydrogenase: MGG_01687.
  (S)-Methylmalonate semialdehyde => Methylmalonate. (S)-Methylmalonate semialdehyde + NAD+ + H2O <=> Methylmalonate + NADH + H+ (R03869, EC 1.2.1.3). Catalysed by aldehyde dehydrogenase (NAD+): MGG_00719, MGG_03900, MGG_05008, MGG_06551, MGG_07890.
  Methylmalonate => (R)-Methylmalonyl-CoA. Methylmalonate + CoA + ATP <=> (R)-Methylmalonyl-CoA + AMP + Diphosphate (R03383, EC 6.2.1.-). Catalysed by malonyl-CoA/methylmalonyl-CoA synthetase: MGG_04646.
  3-Methylcrotonyl-CoA <=> 3-Hydroxyisovaleryl-CoA. 3-Hydroxyisovaleryl-CoA <=> 3-Methylcrotonyl-CoA + H2O (R04137, EC 4.2.1.17). Catalysed by enoyl-CoA hydratase: MGG_11223, MGG_12868.
  Acetoacetate <=> Acetoacetyl-CoA. Succinyl-CoA + Acetoacetate <=> Succinate + Acetoacetyl-CoA (R00410, EC 2.8.3.5). Catalysed by 3-oxoacid CoA-transferase: MGG_11480.
  Acetoacetate => Acetoacetyl-CoA. ATP + Acetoacetate + CoA <=> AMP + Diphosphate + Acetoacetyl-CoA (R01357, EC 6.2.1.16). Catalysed by acetoacetyl-CoA synthetase: MGG_05196, MGG_12999.
  L-Valine <=> 3-Methyl-2-oxobutanoic acid. L-Valine + 2-Oxoglutarate <=> 3-Methyl-2-oxobutanoic acid + L-Glutamate (R01214, EC 2.6.1.42). Catalysed by branched-chain amino acid aminotransferase: MGG_00942, MGG_02125, MGG_02489.
  2-Methyl-3-oxopropanoate => Propanoyl-CoA. 2-Methyl-3-oxopropanoate + CoA + NAD+ <=> Propanoyl-CoA + CO2 + NADH + H+ (R00922, EC 1.2.1.27). Catalysed by malonate-semialdehyde dehydrogenase (acetylating) / methylmalonate-semialdehyde dehydrogenase: MGG_01606.
  L-Isoleucine <=> (S)-3-Methyl-2-oxopentanoic acid. L-Isoleucine + 2-Oxoglutarate <=> (S)-3-Methyl-2-oxopentanoic acid + L-Glutamate (R02199, EC 2.6.1.42). Catalysed by branched-chain amino acid aminotransferase: MGG_00942, MGG_02125, MGG_02489.
  L-3-Aminoisobutanoate <=> (S)-Methylmalonate semialdehyde. L-3-Aminoisobutanoate + 2-Oxoglutarate <=> (S)-Methylmalonate semialdehyde + L-Glutamate (R04188, EC 2.6.1.22). Catalysed by 4-aminobutyrate aminotransferase / (S)-3-amino-2-methylpropionate transaminase: MGG_01662.

Compounds on the reference map, across all species:
Acetyl-CoA; Thiamin diphosphate; Succinyl-CoA; Propanoyl-CoA; L-Leucine; 3-Methyl-2-oxobutanoic acid; Acetoacetate; L-Valine; 4-Methyl-2-oxopentanoate; Acetoacetyl-CoA; 2-Methyl-3-oxopropanoate; (S)-3-Hydroxy-3-methylglutaryl-CoA; L-Isoleucine; 2-Methylpropanoyl-CoA; (S)-3-Methyl-2-oxopentanoic acid; (S)-Methylmalonyl-CoA; (R)-3-Amino-2-methylpropanoate; (R)-Methylmalonyl-CoA; Methylmalonate; 3-Methylbutanoyl-CoA; 3-Methylcrotonyl-CoA; 3-Methylglutaconyl-CoA; L-3-Aminoisobutanoate; 2-Methylacetoacetyl-CoA; 2-Methylbut-2-enoyl-CoA; 2-Methylprop-2-enoyl-CoA; (2S,3S)-3-Hydroxy-2-methylbutanoyl-CoA; Branched chain fatty acid; 3-Hydroxyisovaleryl-CoA; (S)-3-Hydroxyisobutyryl-CoA; (S)-3-Hydroxyisobutyrate; (S)-Methylmalonate semialdehyde; Enzyme N6-(lipoyl)lysine; Enzyme N6-(dihydrolipoyl)lysine; 3-Methyl-1-hydroxybutyl-ThPP; [Dihydrolipoyllysine-residue (2-methylpropanoyl)transferase] S-(3-methylbutanoyl)dihydrolipoyllysine; 2-Methyl-1-hydroxypropyl-ThPP; [Dihydrolipoyllysine-residue (2-methylpropanoyl)transferase] S-(2-methylpropanoyl)dihydrolipoyllysine; 2-Methyl-1-hydroxybutyl-ThPP; [Dihydrolipoyllysine-residue (2-methylpropanoyl)transferase] S-(2-methylbutanoyl)dihydrolipoyllysine; (S)-2-Methylbutanoyl-CoA; 3-Hydroxyisovalerate

Modules complete in this genome:
  Leucine degradation, leucine => acetoacetate + acetyl-CoA (M00036)

Related pathways:
  Citrate cycle (TCA cycle); Pyrimidine metabolism; Valine, leucine and isoleucine biosynthesis; Propanoate metabolism; Terpenoid backbone biosynthesis
